Organism: Caminicella sporogenes DSM 14501. Proteins placed by automatic annotation (unreviewed entries).

Sub-pathway: UDP-alpha-D-glucuronate from UDP-alpha-D-glucose
Step 1 of 1: UDP-glucose 6-dehydrogenase (EC 1.1.1.22). Genes: SAMN02745883_01336 (A0A1M6PW38)
  UDP-alpha-D-glucose + 2 NAD(+) + H2O = UDP-alpha-D-glucuronate + 2 NADH + 3 H(+) [RHEA:23596]

Pathway: UDP-alpha-D-glucuronate biosynthesis (nucleotide-sugar biosynthesis) in Caminicella sporogenes DSM 14501.
